# Lysosome - Stomoxys calcitrans (stable fly)
KEGG pathway scac04142
Organism: Stomoxys calcitrans (stable fly) (Eukaryotes > Animals > Insects > Diptera)
The steps and any description are KEGG's general ones. This genome's genes are matched to them by orthology.
Only part of this genome's gene assignments is listed here.
Class: Cellular Processes > Transport and catabolism

Lysosomes are membrane-delimited organelles in animal cells serving as the cell's main digestive compartment to which all sorts of macromolecules are delivered for degradation. They contain more than 40 hydrolases in an acidic environment (pH of about 5). After synthesis in the ER, lysosomal enzymes are decorated with mannose-6-phosphate residues, which are recognized by mannose-6-phosphate receptors in the trans-Golgi network. They are packaged into clathrin-coated vesicles and are transported to late endosomes. Substances for digestion are acquired by the lysosomes via a series of processes including endocytosis, phagocytosis, and autophagy.

Genes:
  fab1 (106089801): putative 1-phosphatidylinositol 3-phosphate 5-kinase isoform X1 [K00921; EC 2.7.1.150]
  106086417: lipase 3 [K01052; EC 3.1.1.13]
  106088675: arylsulfatase B [K01135; EC 3.1.6.12]
  106094181: arylsulfatase B [K01135; EC 3.1.6.12]
  Ids (106089515): iduronate 2-sulfatase [K01136; EC 3.1.6.13]
  106085733: N-acetylglucosamine-6-sulfatase [K01137; EC 3.1.6.14]
  DNaseII (106087861): deoxyribonuclease II [K01158; EC 3.1.22.1]
  106090639: beta-glucuronidase [K01195; EC 3.2.1.31]
  106090641: beta-glucuronidase [K01195; EC 3.2.1.31]
  106085202: alpha-N-acetylgalactosaminidase [K01204; EC 3.2.1.49]
  Naglu (106085901): alpha-N-acetylglucosaminidase [K01205; EC 3.2.1.50]
  Fuca (106086054): alpha-L-fucosidase [K01206; EC 3.2.1.51]
  106095576: L-iduronidase [K01217; EC 3.2.1.76]
  CtsB (106091274): cathepsin B [K01363; EC 3.4.22.1]
  106083421: cathepsin K [K01371; EC 3.4.22.38]
  106081263: cathepsin F [K01373; EC 3.4.22.41]
  106088351: lysosomal aspartic protease [K01379; EC 3.4.23.5]
  106088352: lysosomal aspartic protease [K01379; EC 3.4.23.5]
  106088354: lysosomal aspartic protease [K01379; EC 3.4.23.5]
  106085640: N4-(beta-N-acetylglucosaminyl)-L-asparaginase [K01444; EC 3.5.1.26]
  Sgsh (106082956): N-sulfoglucosamine sulfohydrolase [K01565; EC 3.10.1.1]
  VhaSFD (106092989): V-type proton ATPase subunit H [K02144]
  106080686: V-type proton ATPase catalytic subunit A isoform 2 [K02145; EC 7.1.2.2]
  106083604: V-type proton ATPase catalytic subunit A isoform 1 [K02145; EC 7.1.2.2]
  106091039: V-type proton ATPase catalytic subunit A isoform 2-like [K02145; EC 7.1.2.2]
  VhaAC39-1 (106085495): V-type H+-transporting ATPase subunit d [K02146]
  Vha55 (106082125): V-type proton ATPase subunit B [K02147]
  106085191: V-type proton ATPase subunit C [K02148]
  Vha36-1 (106087432): V-type proton ATPase subunit D 1 [K02149]
  106089131: V-type proton ATPase subunit D-like [K02149]
  Vha26 (106093790): V-type proton ATPase subunit E [K02150]
  Vha14-1 (106082731): V-type proton ATPase subunit F 1 [K02151]
  106082883: V-type proton ATPase subunit F-like [K02151]
  Vha13 (106087216): V-type proton ATPase subunit G [K02152]
  Vha100-1 (106084259): V-type proton ATPase 116 kDa subunit a 1 isoform X1 [K02154]
  Vha16-1 (106096287): V-type proton ATPase 16 kDa proteolipid subunit c [K02155]
  VhaPPA1-1 (106090985): V-type H+-transporting ATPase 21kDa proteolipid subunit [K03661]
  VhaAC45 (106092259): V-type H+-transporting ATPase S1 subunit [K03662]
  Lamtor3 (106083073): ragulator complex protein LAMTOR3 homolog [K04370]
  Chc (106085133): clathrin heavy chain isoform X1 [K04646]
  106096197: mucolipin 3 [K04994]
  ClC-b (106080426): H(+)\/Cl(-) exchange transporter 7 [K05016]
  106084508: lysophospholipase III [K06129; EC 3.1.1.5]
  106081332: 23 kDa integral membrane protein [K06497]
  106081338: 23 kDa integral membrane protein-like [K06497]
  106081348: 23 kDa integral membrane protein [K06497]
  106081361: 23 kDa integral membrane protein-like isoform X1 [K06497]
  106081368: 23 kDa integral membrane protein-like [K06497]
  106085295: CD63 antigen [K06497]
  106087354: CD63 antigen [K06497]
  Lamp1 (106091584): lysosome-associated membrane glycoprotein 1 isoform X1 [K06528]
  106086434: LOW QUALITY PROTEIN: porimin [K06546]
  Tor (106089840): target of rapamycin [K07203; EC 2.7.11.1]
  Mipp2 (106085549): regulatory-associated protein of mTOR-like isoform X1 [K07204]
  raptor (131993975): regulatory-associated protein of mTOR [K07204]
  Rab7 (106089389): ras-related protein rab7 [K07897; EC 3.6.5.2]
  Arl8 (106080383): ADP-ribosylation factor-like protein 8 [K07955]
  Gnptab (106092261): UDP-N-acetylglucosamine-lysosomal-enzyme [K08239; EC 2.7.8.17]
  Lst8 (106093276): protein LST8 homolog [K08266]
  Syx17 (106093876): syntaxin-17 [K08491]
  Snap29 (106086513): synaptosomal-associated protein 29 [K08509]
  Vamp7 (106082434): vesicle-associated membrane protein 7 [K08515]
  Hgsnat (106080878): heparan-alpha-glucosaminide N-acetyltransferase [K10532; EC 2.3.1.78]
  AP-2alpha (106083710): AP-2 complex subunit alpha [K11824]
  AP-2mu (106083776): AP-2 complex subunit mu [K11826]
  AP-2sigma (106083501): AP-2 complex subunit sigma [K11827]
  MFS10 (106085551): sialin [K12301]
  106089160: putative inorganic phosphate cotransporter [K12301]
  Picot (106095088): putative inorganic phosphate cotransporter isoform X1 [K12301]
  Cln7 (106093669): major facilitator superfamily domain-containing protein 8 [K12307]
  106081793: beta-galactosidase [K12309; EC 3.2.1.23]
  106083665: beta-galactosidase [K12309; EC 3.2.1.23]
  106080498: lysosomal alpha-mannosidase [K12311; EC 3.2.1.24]
  106083172: sphingomyelin phosphodiesterase [K12350; EC 3.1.4.12]
  106081272: hexosaminidase [K12373; EC 3.2.1.52]
  Hexo2 (106093855): hexosaminidase [K12373; EC 3.2.1.52]
  Hexo1 (106095270): hexosaminidase [K12373; EC 3.2.1.52]
  Sap-r (106096079): saposin [K12382]
  Npc1a (106083284): Niemann-Pick C1 protein isoform X1 [K12385]
  Npc1b (106090555): Niemann-Pick C1 protein [K12385]
  Ctns (106082457): cystinosin [K12386]
  106086539: lysosomal-associated transmembrane protein [K12387]
  Cln3 (106095023): battenin [K12389]
  AP-1gamma (106095997): AP-1 complex subunit gamma-1 isoform X3 [K12391]
  AP-1-2beta (106084144): AP-1 complex subunit beta-1 [K12392]
  AP-1mu (106089574): AP-1 complex subunit mu-1 [K12393]
  AP-1sigma (106086736): AP-1 complex subunit sigma-2 isoform X1 [K12394]
  garnet (106090664): AP-3 complex subunit delta isoform X1 [K12396]
  rb (106090561): AP-3 complex subunit beta-2 [K12397]
  carmine (106087024): AP-3 complex subunit mu-2 [K12398]
  or (106086667): AP-3 complex subunit sigma-1 [K12399]
  Gga (106093278): ADP-ribosylation factor-binding protein GGA1 [K12404]
  Npc2c (106082202): uncharacterized protein LOC106082202 [K13443]
  106082209: uncharacterized protein LOC106082209 [K13443]
  Npc2e (106082212): epididymal secretory protein E1 [K13443]
  Npc2a (106084152): protein NPC2 homolog [K13443]
  106089746: MD-2-related lipid-recognition protein-like [K13443]
  Npc2b (106089934): ecdysteroid-regulated 16 kDa protein [K13443]
  106081485: formylglycine-generating enzyme [K13444; EC 1.8.3.7]
  106083205: proton-coupled amino acid transporter 4 [K14209]
  106083234: proton-coupled amino acid transporter 1 isoform X1 [K14209]
  106083519: proton-coupled amino acid transporter 2-like [K14209]
  106085782: proton-coupled amino acid transporter 4 isoform X1 [K14209]
  path (106086374): proton-coupled amino acid transporter 2 [K14209]
  106090941: proton-coupled amino acid transporter 4 isoform X1 [K14209]
  106090942: proton-coupled amino acid transporter 1 [K14209]
  106092626: proton-coupled amino acid transporter 4 [K14209]
  106094962: proton-coupled amino acid transporter 1 [K14209]
  Acph-1 (106085262): prostatic acid phosphatase isoform X1 [K14410; EC 3.1.3.2]
  Ent1 (106083846): equilibrative nucleoside transporter 1 isoform X1 [K15014]
  Ent2 (106089269): equilibrative nucleoside transporter 1 [K15014]
  RagA-B (106090678): ras-related GTP-binding protein A [K16185]
  RagC-D (106085307): ras-related GTP-binding protein C [K16186]
  Lamtor5 (106085102): uncharacterized protein LOC106085102 [K16344]
  Blos2 (106085452): biogenesis of lysosome-related organelles complex 1 subunit 2 [K16750]
  Vps26 (106086456): vacuolar protein sorting-associated protein 26 [K18466]
  Vps29 (106086906): vacuolar protein sorting-associated protein 29 [K18467]
  Vps35 (106090160): vacuolar protein sorting-associated protein 35 [K18468]
  106084269: uncharacterized protein LOC106084269 [K19026]
  Sptz (106080412): zinc finger FYVE domain-containing protein 26 homolog [K19027]
  106087161: lipopolysaccharide-induced tumor necrosis factor-alpha factor homolog [K19363]
  106088013: lipopolysaccharide-induced tumor necrosis factor-alpha factor homolog [K19363]
  Vps13 (106081453): intermembrane lipid transfer protein Vps13 [K19525]
  Snapin (106087226): SNAPIN protein homolog [K20002]
  Vps11 (106084142): vacuolar protein sorting-associated protein 11 homolog [K20179]
  Vps16A (106082194): vacuolar protein sorting-associated protein 16 homolog [K20180]
  dor (106081318): vacuolar protein sorting-associated protein 18 homolog [K20181]
  car (106083563): vacuolar protein sorting-associated protein 33A [K20182]
  Vps39 (106080422): vam6\/Vps39-like protein [K20183]
  lt (106084397): vacuolar protein sorting-associated protein 41 homolog [K20184]
  Blos1 (106083182): biogenesis of lysosome-related organelles complex 1 subunit 1 [K20185]
  Blos3 (106090208): biogenesis of lysosome-related organelles complex 1 subunit 3 [K20186]
  Pldn (106082933): biogenesis of lysosome-related organelles complex 1 subunit 6 [K20188]
  Dysb (106093411): dysbindin protein homolog [K20189]
  Lamtor1 (106093436): uncharacterized protein LOC106093436 [K20397]
  Lamtor2 (106092808): ragulator complex protein LAMTOR2 homolog [K20398]
  Lamtor4 (106090947): ragulator complex protein LAMTOR4 homolog [K20399]
  Tti1 (106085574): TELO2-interacting protein 1 homolog [K20403]
  Osbp (106090863): oxysterol-binding protein 1 [K20456]
  106089818: kxDL motif-containing protein CG10681 [K20818]
  BORCS5 (106085698): uncharacterized protein LOC106085698 [K20819]
  BORCS6 (106084003): BLOC-1-related complex subunit 6 [K20820]
  BORCS7 (106091201): uncharacterized protein LOC106091201 [K20821]
  106086516: BLOC-1-related complex subunit 8 homolog [K20822]
  Mvl (106092907): protein Malvolio isoform X1 [K21398]
  FIG4 (106085057): phosphatidylinositol 3,5-bisphosphate 5-phosphatase [K22913; EC 3.1.3.-]
  Plekhm1 (106096283): uncharacterized protein LOC106096283 [K23282]
  Rbcn-3A (106087131): dmX-like protein 2 [K24155]
  Rbcn-3B (106090546): WD repeat-containing protein 7 [K24738]
  mtd (106081014): oxidation resistance protein 1 isoform X13 [K25442]
  anchor (106094057): lysosomal cholesterol signaling protein [K28455]
  106084758: lysosome-associated membrane glycoprotein 5 [K28774]
